Organism: Triticum turgidum
Source: MapMan bin assignment (PLAZA 5.0)

Genes assigned to this bin (2):
- TRITD2Av1G270980
- TRITD2Bv1G234170

MapMan bin: Nutrient uptake > nitrogen assimilation > ammonium assimilation > glutamine synthetase activities > plastidial glutamine synthetase (GLN2)
Identifier: 25.1.4.1.2
Parent bin: Nutrient uptake > nitrogen assimilation > ammonium assimilation > glutamine synthetase activities
